Organism: Eragrostis curvula
Source: MapMan bin assignment (PLAZA 5.0)

Genes assigned to this bin (4):
EJB05_21039, EJB05_37681, EJB05_39126, EJB05_56470

MapMan bin: Phytohormone action > auxin > conjugation and degradation > indole-3-acetic acid dioxygenase
Identifier: 11.2.3.4
Parent bin: Phytohormone action > auxin > conjugation and degradation
